Organism: Mus musculus (translated from human by orthology)

Regulation collected from pathway and interaction resources:
Akt1 (RAC-alpha serine/threonine-protein kinase) inhibits [this gene product] [HPRD, InnateDB, PhosphoPoint, PhosphoSite, SIGNOR, Wang, dbPTM, iPTMnet; PMID 15861136, 3627513]
Rps6ka1 inhibits [this gene product] [HPRD, PhosphoPoint, PhosphoSite, SIGNOR, Wang, iPTMnet; PMID 15861136]
Rps6ka3 (Ribosomal protein S6 kinase alpha-3) acts on [this gene product] [PhosphoPoint, dbPTM; PMID 15861136]
E2f4 (Transcription factor E2F4) regulates transcription of [this gene product] [HTRIdb; PMID 17531812]
Myc (Myc proto-oncogene protein) induces transcription of [this gene product] [DoRothEA-A, ENCODE-proximal, HTRI, HTRIdb, RegNetwork, TFactS, TRED, DoRothEA confidence A; PMID 12747840]
Phosphorylation at Ser21 by Rps6ka3 [HPRD, PhosphoSite, SIGNOR, dbPTM; PMID 15861136, 3627513]; Akt1 [HPRD, PhosphoSite, SIGNOR, dbPTM; PMID 15861136, 3627513]; Rps6ka1 [SIGNOR; PMID 15861136]; Rps6ka1 [HPRD, KEA, PhosphoSite, SIGNOR; PMID 15861136]
Binding partners, no direction known: Wdr4 [BioGRID, HINT, HPRD, HuRI, InnateDB, IntAct, SPIKE; PMID 36599982, 36599985, 15861136, 26751069, 33961781, 37369656, 16189514, 25416956, 31515488, 32296183]

Target: Mettl1
Identifier: Q9Z120
Protein name: tRNA (guanine-N(7)-)-methyltransferase